Organism: Glycine max
Source: MapMan bin assignment (MapMan store resource 533)

MPP10 module (8):
glyma.19g089300, LOC100781093, LOC100782389, LOC100798516, LOC100803810, LOC100814677, LOC100817428, LOC100817724

Factor (2):
LOC100802940 LOC100786818

Factor (2):
LOC100784007, LOC100811431

Factor (2):
- LOC100794686 (probable U3 small nucleolar RNA-associated protein 11)
- LOC100817888 (probable U3 small nucleolar RNA-associated protein 11)

Factor (2):
- LOC100804223 (protein NUCLEOLAR COMPLEX ASSOCIATED 4)
- LOC100795086 (protein NUCLEOLAR COMPLEX ASSOCIATED 4)

Factor (2):
- LOC100804060 (DEAD-box ATP-dependent RNA helicase 36)
- LOC100798597 (DEAD-box ATP-dependent RNA helicase 36)

Factor (4):
glyma.20g203300, LOC100306226, glyma.10g187200, LOC100810701

UtpA module (6):
LOC100776641, LOC100796965, LOC100797494, LOC100798087, LOC100806066, LOC102668105

UtpB module (14):
- glyma.05g038000
- glyma.19g076900
- glyma.u040100
- LOC100526905 (periodic tryptophan protein 2)
- LOC100775810 (WD repeat-containing protein 3)
- LOC100783244 (transducin beta-like protein 3)
- LOC100793629 (periodic tryptophan protein 2)
- LOC100795420 (WD repeat-containing protein 36)
- LOC100798946 (WD repeat-containing protein 36)
- LOC100800955 (WD repeat-containing protein 3)
- LOC100806023 (U3 small nucleolar RNA-associated protein 18 homolog)
- LOC100806692 (U3 small nucleolar RNA-associated protein 18 homolog)
- LOC100817094 (U3 small nucleolar RNA-associated protein 6 homolog)
- LOC100820428 (U3 small nucleolar RNA-associated protein 6 homolog)

UtpC module (5):
- glyma.19g087700
- LOC100776157 (nucleolar protein 6)
- LOC100776399 (ribosomal RNA-processing protein 7 homolog A)
- LOC100779287 (nucleolar protein 6)
- LOC100802650 (ribosomal RNA-processing protein 7 homolog A)

Factor (2):
LOC100812699, LOC100812921

Factor (3):
- glyma.18g236200
- LOC100820144 (nucleolar protein 14)
- LOC100802524 (nucleolar protein 14)

Factor (2):
glyma.14g065100, LOC100812671

Factor (2):
LOC100804765 LOC100816732

Factor (2):
- LOC100793149 (rRNA biogenesis protein RRP5)
- LOC100797745 (rRNA biogenesis protein RRP5)

MapMan bin: Protein biosynthesis > ribosome biogenesis > small ribosomal subunit (SSU) > SSU processome > pre-40S ribosomal subunit nuclear assembly
Identifier: 17.1.3.2.1
Parent bin: Protein biosynthesis > ribosome biogenesis > small ribosomal subunit (SSU) > SSU processome
Child terms with annotated genes: Protein biosynthesis > ribosome biogenesis > small ribosomal subunit (SSU) > SSU processome > pre-40S ribosomal subunit nuclear assembly > MPP10 module (8); Protein biosynthesis > ribosome biogenesis > small ribosomal subunit (SSU) > SSU processome > pre-40S ribosomal subunit nuclear assembly > assembly factor (UTP7) (2); Protein biosynthesis > ribosome biogenesis > small ribosomal subunit (SSU) > SSU processome > pre-40S ribosomal subunit nuclear assembly > assembly factor (UTP14) (2); Protein biosynthesis > ribosome biogenesis > small ribosomal subunit (SSU) > SSU processome > pre-40S ribosomal subunit nuclear assembly > assembly factor (UTP11) (2); Protein biosynthesis > ribosome biogenesis > small ribosomal subunit (SSU) > SSU processome > pre-40S ribosomal subunit nuclear assembly > assembly factor (NOC4) (2); Protein biosynthesis > ribosome biogenesis > small ribosomal subunit (SSU) > SSU processome > pre-40S ribosomal subunit nuclear assembly > assembly factor (SWA3/RH36) (2); Protein biosynthesis > ribosome biogenesis > small ribosomal subunit (SSU) > SSU processome > pre-40S ribosomal subunit nuclear assembly > assembly factor (FAP7/AAK6) (4); Protein biosynthesis > ribosome biogenesis > small ribosomal subunit (SSU) > SSU processome > pre-40S ribosomal subunit nuclear assembly > UtpA module (6); Protein biosynthesis > ribosome biogenesis > small ribosomal subunit (SSU) > SSU processome > pre-40S ribosomal subunit nuclear assembly > UtpB module (14); Protein biosynthesis > ribosome biogenesis > small ribosomal subunit (SSU) > SSU processome > pre-40S ribosomal subunit nuclear assembly > UtpC module (5); Protein biosynthesis > ribosome biogenesis > small ribosomal subunit (SSU) > SSU processome > pre-40S ribosomal subunit nuclear assembly > assembly factor (ENP1) (2); Protein biosynthesis > ribosome biogenesis > small ribosomal subunit (SSU) > SSU processome > pre-40S ribosomal subunit nuclear assembly > assembly factor (UTP2/NOP14) (3); Protein biosynthesis > ribosome biogenesis > small ribosomal subunit (SSU) > SSU processome > pre-40S ribosomal subunit nuclear assembly > assembly factor (Sof1) (2); Protein biosynthesis > ribosome biogenesis > small ribosomal subunit (SSU) > SSU processome > pre-40S ribosomal subunit nuclear assembly > assembly factor (Rrp9/YAO1) (2); Protein biosynthesis > ribosome biogenesis > small ribosomal subunit (SSU) > SSU processome > pre-40S ribosomal subunit nuclear assembly > assembly factor (RRP5) (2)
